Isopentenyl diphosphate biosynthesis via DXP pathway in Planktotalea frisia

Class: Isoprenoid biosynthesis. Proteins placed by automatic annotation (unreviewed entries).

Sub-pathway: isopentenyl diphosphate from 1-deoxy-D-xylulose 5-phosphate
Step 1 of 6: 1-deoxy-D-xylulose-5-phosphate reductoisomerase (EC 1.1.1.267). Genes: dxr (PFRI_09560, A0A1L9NZS8)
  2-C-methyl-D-erythritol 4-phosphate + NADP(+) = 1-deoxy-D-xylulose 5-phosphate + NADPH + H(+) [RHEA:13717]
Step 3 of 6: 4-(cytidine 5'-diphospho)-2-C-methyl-D-erythritol kinase (EC 2.7.1.148). Genes: ispE (PFRI_18550, A0A1L9NXR7)
  4-CDP-2-C-methyl-D-erythritol + ATP = 4-CDP-2-C-methyl-D-erythritol 2-phosphate + ADP + H(+) [RHEA:18437]
Step 4 of 6: 2-C-methyl-D-erythritol 2,4-cyclodiphosphate synthase (EC 4.6.1.12); 2-C-methyl-D-erythritol 4-phosphate cytidylyltransferase (EC 2.7.7.60). Genes: ispDF (PFRI_31810, A0A1L9NTN7)
  4-CDP-2-C-methyl-D-erythritol 2-phosphate = 2-C-methyl-D-erythritol 2,4-cyclic diphosphate + CMP [RHEA:23864]
  2-C-methyl-D-erythritol 4-phosphate + CTP + H(+) = 4-CDP-2-C-methyl-D-erythritol + diphosphate [RHEA:13429]
Step 5 of 6: (E)-4-hydroxy-3-methylbut-2-enyl-diphosphate synthase (flavodoxin) (EC 1.17.7.3). Genes: ispG (PFRI_39850, A0A1L9NRF2)
  (2E)-4-hydroxy-3-methylbut-2-enyl diphosphate + oxidized [flavodoxin] + H2O + 2 H(+) = 2-C-methyl-D-erythritol 2,4-cyclic diphosphate + reduced [flavodoxin] [RHEA:43604]
Step 6 of 6: 4-hydroxy-3-methylbut-2-enyl diphosphate reductase (EC 1.17.7.4). Genes: ispH (PFRI_25530, A0A1L9NVM3)
  dimethylallyl diphosphate + 2 oxidized [2Fe-2S]-[ferredoxin] + H2O = (2E)-4-hydroxy-3-methylbut-2-enyl diphosphate + 2 reduced [2Fe-2S]-[ferredoxin] + 2 H(+) [RHEA:24825]
  isopentenyl diphosphate + 2 oxidized [2Fe-2S]-[ferredoxin] + H2O = (2E)-4-hydroxy-3-methylbut-2-enyl diphosphate + 2 reduced [2Fe-2S]-[ferredoxin] + 2 H(+) [RHEA:24488]
